Organism: Sorghum bicolor
Source: MapMan bin assignment (PLAZA 5.0)

De novo (4):
LOC8058438, LOC8068417, LOC8069086, LOC8069353

Salvage (1):
LOC8078003

MapMan bin: Carbohydrate metabolism > nucleotide sugar biosynthesis > GDP-L-fucose biosynthesis
Identifier: 3.13.2
Parent bin: Carbohydrate metabolism > nucleotide sugar biosynthesis
Child terms with annotated genes: Carbohydrate metabolism > nucleotide sugar biosynthesis > GDP-L-fucose biosynthesis > de novo biosynthesis (4); Carbohydrate metabolism > nucleotide sugar biosynthesis > GDP-L-fucose biosynthesis > salvage biosynthesis (1)
